Transport, periplasmatic in Bacteroides thetaiotaomicron VPI 5482 (part 3 of 4)
Subsystem of AGORA2 Bacteroides thetaiotaomicron VPI 5482, a genome-scale metabolic model of Bacteroides thetaiotaomicron VPI 5482, version 2.01. It holds 670 reactions.

337. glucuronide-thiomethyl-acetaminophen conjugate diffusion extracellular to periplasm (GTACMPtex)
   glucuronide-thiomethyl-acetaminophen conjugate [extracellular space] <-> glucuronide-thiomethyl-acetaminophen conjugate [periplasm]

338. Water diffusion extracellular to periplasm (H2Otex)
   Water [extracellular space] <-> Water [periplasm]

339. H2O Transport via Diffusion, periplasmatic (H2Otpp)
   Water [periplasm] <-> Water [cytosol]

340. hydrogen transport, periplasmatic (H2tdpp)
   Hydrogen [cytosol] <-> Hydrogen [periplasm]

341. Hydrogen diffusion extracellular to periplasm (H2tex)
   Hydrogen [extracellular space] <-> Hydrogen [periplasm]

342. hyaluronan degradation product 1 diffusion extracellular to periplasm (HA_DEG1tex)
   hyaluronan degradation product 1 [extracellular space] <-> hyaluronan degradation product 1 [periplasm]

343. hyaluronan biosynthesis, precursor 1 diffusion extracellular to periplasm (HA_PRE1tex)
   hyaluronan biosynthesis, precursor 1 [extracellular space] <-> hyaluronan biosynthesis, precursor 1 [periplasm]

344. hyaluronan diffusion extracellular to periplasm (HAtex)
   hyaluronan [extracellular space] <-> hyaluronan [periplasm]

345. Mercury (Hg+2) ABC transporter, periplasmatic (HG2abcpp)
   ATP [cytosol] + Water [cytosol] + Hg2+ [cytosol] -> ADP [cytosol] + proton [cytosol] + Hg2+ [periplasm] + hydrogenphosphate [cytosol]

346. Hg2+ diffusion extracellular to periplasm (HG2tex)
   Hg2+ [extracellular space] <-> Hg2+ [periplasm]

347. Homogalacturonan, 100 galacturonate residues. Assumed to be methylated/ acetylated in every 5th residue. Citrus HG consists of 7... <Preview truncated at 128 characters> (HOMOGALtex)
   Homogalacturonan, 100 galacturonate residues. Assumed to be methylated/ acetylated in every 5th residue. Citrus HG consists of 7... <Preview truncated at 128 characters> [extracellular space] <-> Homogalacturonan, 100 galacturonate residues. Assumed to be methylated/ acetylated in every 5th residue. Citrus HG consists of 7... <Preview truncated at 128 characters> [periplasm]

348. Product AS3TASE_HS2, GlcN2S-IdoA-GlcNAc-GlcA-Gal-Gal-Xyl-L-Ser (protein) diffusion extracellular to periplasm (HSPG_DEGR_10tex)
   Heparan sulfate degradation product 10 [extracellular space] <-> Heparan sulfate degradation product 10 [periplasm]

349. Product GAM2STASE_HS3, GlcN-IdoA-GlcNAc-GlcA-Gal-Gal-Xyl-L-Ser (protein) diffusion extracellular to periplasm (HSPG_DEGR_11tex)
   Heparan sulfate degradation product 11 [extracellular space] <-> Heparan sulfate degradation product 11 [periplasm]

350. Product GLCNACASE_HS2, GlcA-GlcNAc-IdoA-Gal-Gal-Xyl-L-Ser (protein) diffusion extracellular to periplasm (HSPG_DEGR_12tex)
   Heparan sulfate degradation product 12 [extracellular space] <-> Heparan sulfate degradation product 12 [periplasm]

351. Product GLCAASE_HS, GlcNAc-IdoA-Gal-Gal-Xyl-L-Ser (protein) diffusion extracellular to periplasm (HSPG_DEGR_13tex)
   Heparan sulfate degradation product 13 [extracellular space] <-> Heparan sulfate degradation product 13 [periplasm]

352. Product GLCNACASE_HS3, IdoA-Gal-Gal-Xyl-L-Ser (protein) diffusion extracellular to periplasm (HSPG_DEGR_14tex)
   Heparan sulfate degradation product 14 [extracellular space] <-> Heparan sulfate degradation product 14 [periplasm]

353. Product IDOURASE_HS3, Gal-Gal-Xyl-L-Ser (protein) diffusion extracellular to periplasm (HSPG_DEGR_15tex)
   Heparan sulfate degradation product 15 [extracellular space] <-> Heparan sulfate degradation product 15 [periplasm]

354. Product 1 HEPARL1_e, IdoA-GlcN2,6diS-GlcA-GlcN2,3,6triS diffusion extracellular to periplasm (HSPG_DEGR_1tex)
   Heparan sulfate degradation product 1 [extracellular space] <-> Heparan sulfate degradation product 1 [periplasm]

355. Product 2 HEPARL1_e, IdoA2S-GlcN2,6diS-IdoA2S-GlcNAc3S-GlcA-Gal-Gal-Xyl-L-Ser (protein) diffusion extracellular to periplasm (HSPG_DEGR_2tex)
   Heparan sulfate degradation product 2 [extracellular space] <-> Heparan sulfate degradation product 2 [periplasm]

356. Product IDOURASE_HS1, GlcN2,6diS-GlcA-GlcN2,3,6triS diffusion extracellular to periplasm (HSPG_DEGR_3tex)
   Heparan sulfate degradation product 3 [extracellular space] <-> Heparan sulfate degradation product 3 [periplasm]

357. Product AS6TASE_HS1, GlcN2S-GlcA-GlcN2,3diS diffusion extracellular to periplasm (HSPG_DEGR_4tex)
   Heparan sulfate degradation product 4 [extracellular space] <-> Heparan sulfate degradation product 4 [periplasm]

358. Product AS3TASE_HS1, GlcN2S-GlcA-GlcN2S diffusion extracellular to periplasm (HSPG_DEGR_5tex)
   Heparan sulfate degradation product 5 [extracellular space] <-> Heparan sulfate degradation product 5 [periplasm]

359. Product GAM2STASE_HS2, GlcN-GlcA-GlcN diffusion extracellular to periplasm (HSPG_DEGR_6tex)
   Heparan sulfate degradation product 6 [extracellular space] <-> Heparan sulfate degradation product 6 [periplasm]

360. Product IS2TASE_HS1, IdoA-GlcN2,6diS-IdoA-GlcNAc3S-GlcA-Gal-Gal-Xyl-L-Ser (protein) diffusion extracellular to periplasm (HSPG_DEGR_7tex)
   Heparan sulfate degradation product 7 [extracellular space] <-> Heparan sulfate degradation product 7 [periplasm]

361. Product IDOURASE_HS2, GlcN2,6diS-IdoA-GlcNAc3S-GlcA-Gal-Gal-Xyl-L-Ser (protein) diffusion extracellular to periplasm (HSPG_DEGR_8tex)
   Heparan sulfate degradation product 8 [extracellular space] <-> Heparan sulfate degradation product 8 [periplasm]

362. Product AS6TASE_HS2, GlcN2S-IdoA-GlcNAc3S-GlcA-Gal-Gal-Xyl-L-Ser (protein) diffusion extracellular to periplasm (HSPG_DEGR_9tex)
   Heparan sulfate degradation product 9 [extracellular space] <-> Heparan sulfate degradation product 9 [periplasm]

363. Undegradable product GALASE_HS, Xyl-L-Ser (protein) diffusion extracellular to periplasm (HSPG_RESTtex)
   Undegradable product Heparan sulfate [extracellular space] <-> Undegradable product Heparan sulfate [periplasm]

364. heparan sulfate proteoglycan diffusion extracellular to periplasm (HSPGtex)
   heparan sulfate proteoglycan [extracellular space] <-> heparan sulfate proteoglycan [periplasm]

365. Hesperetin 3,7-Diglucuronide diffusion extracellular to periplasm (HST_37_DIGLCtex)
   Hesperetin 3,7-Diglucuronide [extracellular space] <-> Hesperetin 3,7-Diglucuronide [periplasm]

366. Hesperetin 3-O-Glucuronide 7-Sulfate diffusion extracellular to periplasm (HST_3GLC_7Stex)
   Hesperetin 3-O-Glucuronide 7-Sulfate [extracellular space] <-> Hesperetin 3-O-Glucuronide 7-Sulfate [periplasm]

367. Hesperetin 3-O-Glucuronide (Aglycone Of Hesperidin) diffusion extracellular to periplasm (HST_3_GLCtex)
   Hesperetin 3-O-Glucuronide (Aglycone Of Hesperidin) [extracellular space] <-> Hesperetin 3-O-Glucuronide (Aglycone Of Hesperidin) [periplasm]

368. Hesperetin 3-O-Sulfate diffusion extracellular to periplasm (HST_3_Stex)
   Hesperetin 3-O-Sulfate [extracellular space] <-> Hesperetin 3-O-Sulfate [periplasm]

369. Hesperetin 7-O-Glucuronide 3-Sulfate diffusion extracellular to periplasm (HST_7GLC_3Stex)
   Hesperetin 7-O-Glucuronide 3-Sulfate [extracellular space] <-> Hesperetin 7-O-Glucuronide 3-Sulfate [periplasm]

370. Hesperetin 7-O-Glucuronide (Aglycone Of Hesperidin) diffusion extracellular to periplasm (HST_7_GLCtex)
   Hesperetin 7-O-Glucuronide (Aglycone Of Hesperidin) [extracellular space] <-> Hesperetin 7-O-Glucuronide (Aglycone Of Hesperidin) [periplasm]

371. Hesperetin 7-O-Sulfate diffusion extracellular to periplasm (HST_7_Stex)
   Hesperetin 7-O-Sulfate [extracellular space] <-> Hesperetin 7-O-Sulfate [periplasm]

372. Hesperetin diffusion extracellular to periplasm (HSTtex)
   Hesperetin [extracellular space] <-> Hesperetin [periplasm]

373. proton diffusion extracellular to periplasm (Htex)
   proton [extracellular space] <-> proton [periplasm]

374. ibuprofen acyl glucuronide diffusion extracellular to periplasm (IBUPGLUCtex)
   ibuprofen acyl glucuronide [extracellular space] <-> ibuprofen acyl glucuronide [periplasm]

375. ibuprofen-S diffusion extracellular to periplasm (IBUP_Stex)
   ibuprofen-S [extracellular space] <-> ibuprofen-S [periplasm]

376. L-iduronate diffusion extracellular to periplasm (IDOURtex)
   L-iduronate [extracellular space] <-> L-iduronate [periplasm]

377. Indomethacin Glucuronide diffusion extracellular to periplasm (IMN_GLCtex)
   Indomethacin Glucuronide [extracellular space] <-> Indomethacin Glucuronide [periplasm]

378. Indomethacin diffusion extracellular to periplasm (IMNtex)
   Indomethacin [extracellular space] <-> Indomethacin [periplasm]

379. Indole diffusion extracellular to periplasm (INDOLEtex)
   Indole [extracellular space] <-> Indole [periplasm]

380. Indole transport via proton symport, reversible, periplasmatic (INDOLEt2rpp)
   proton [periplasm] + Indole [periplasm] <-> proton [cytosol] + Indole [cytosol]

381. Inosine diffusion extracellular to periplasm (INStex)
   Inosine [extracellular space] <-> Inosine [periplasm]

382. Inosine Transport in via Proton Symport, Reversible, periplasmatic (INSt2pp)
   proton [periplasm] + Inosine [periplasm] <-> proton [cytosol] + Inosine [cytosol]

383. Chicory inulin, 30 monosaccharide units (29 fru, 1 glc) on average diffusion extracellular to periplasm (INULINtex)
   Chicory inulin [extracellular space] <-> Chicory inulin [periplasm]

384. Inulin import through ABC transport system, periplasmatic (INULINabcpp)
   ATP [cytosol] + Water [cytosol] + Chicory inulin [periplasm] -> ADP [cytosol] + proton [cytosol] + Chicory inulin [cytosol] + hydrogenphosphate [cytosol]

385. Indanyl Glucuronide M1 diffusion extracellular to periplasm (INV_M1tex)
   Indanyl Glucuronide M1 [extracellular space] <-> Indanyl Glucuronide M1 [periplasm]

386. Indinavir diffusion extracellular to periplasm (INVtex)
   Indinavir [extracellular space] <-> Indinavir [periplasm]

387. Isobutyrate, 2-Methylpropanoate diffusion extracellular to periplasm (ISOBUTtex)
   Isobutyrate, 2-Methylpropanoate [extracellular space] <-> Isobutyrate, 2-Methylpropanoate [periplasm]

388. Isobutyrate transport via proton symport, periplasmatic (ISOBUTt2rpp)
   proton [periplasm] + Isobutyrate, 2-Methylpropanoate [periplasm] <-> proton [cytosol] + Isobutyrate, 2-Methylpropanoate [cytosol]

389. Isocaproate diffusion extracellular to periplasm (ISOCAPRtex)
   Isocaproate [extracellular space] <-> Isocaproate [periplasm]

390. Isocaproate transport via proton symport, periplasmatic (ISOCAPRt2rpp)
   proton [periplasm] + Isocaproate [periplasm] <-> proton [cytosol] + Isocaproate [cytosol]

391. Isosorbide 5-Mononitrate 2-Beta-D-Glucuronide diffusion extracellular to periplasm (ISOSORBIDE_5MN_GLCtex)
   Isosorbide 5-Mononitrate 2-Beta-D-Glucuronide [extracellular space] <-> Isosorbide 5-Mononitrate 2-Beta-D-Glucuronide [periplasm]

392. Isosorbide 5-Mononitrate  diffusion extracellular to periplasm (ISOSORBIDE_5MNtex)
   Isosorbide 5-Mononitrate [extracellular space] <-> Isosorbide 5-Mononitrate [periplasm]

393. Isovalerate, 3-Methylbutanoate diffusion extracellular to periplasm (ISOVALtex)
   Isovalerate, 3-Methylbutanoate [extracellular space] <-> Isovalerate, 3-Methylbutanoate [periplasm]

394. Isovalerate transport via proton symport, periplasmatic (ISOVALt2rpp)
   proton [periplasm] + Isovalerate, 3-Methylbutanoate [periplasm] <-> proton [cytosol] + Isovalerate, 3-Methylbutanoate [cytosol]

395. 3-Deoxy-D-manno-2-octulosonate diffusion extracellular to periplasm (KDOtex)
   3-Deoxy-D-manno-2-octulosonate [extracellular space] <-> 3-Deoxy-D-manno-2-octulosonate [periplasm]

396. Kestopentaose (4 fru, 1 glc inulin-type fructo-oligosaccharide) diffusion extracellular to periplasm (KESTOPTtex)
   Kestopentaose (4 fru, 1 glc inulin-type fructo-oligosaccharide) [extracellular space] <-> Kestopentaose (4 fru, 1 glc inulin-type fructo-oligosaccharide) [periplasm]

397. Kestotetraose (3 fru, 1 glc inulin-type fructo-oligosaccharide) diffusion extracellular to periplasm (KESTOTTRtex)
   Kestotetraose (3 fru, 1 glc inulin-type fructo-oligosaccharide) [extracellular space] <-> Kestotetraose (3 fru, 1 glc inulin-type fructo-oligosaccharide) [periplasm]

398. Kestose (2 fru, 1 glc inulin-type fructo-oligosaccharide) diffusion extracellular to periplasm (KESTOtex)
   Kestose (2 fru, 1 glc inulin-type fructo-oligosaccharide) [extracellular space] <-> Kestose (2 fru, 1 glc inulin-type fructo-oligosaccharide) [periplasm]

399. Ketoprofen Glucuronide diffusion extracellular to periplasm (KPROFEN_GLCtex)
   Ketoprofen Glucuronide [extracellular space] <-> Ketoprofen Glucuronide [periplasm]

400. Ketoprofen (2-(3-Benzoylphenyl)Propionic Acid) diffusion extracellular to periplasm (KPROFENtex)
   Ketoprofen (2-(3-Benzoylphenyl)Propionic Acid) [extracellular space] <-> Ketoprofen (2-(3-Benzoylphenyl)Propionic Acid) [periplasm]

401. Lactulose diffusion extracellular to periplasm (LACTLtex)
   Lactulose [extracellular space] <-> Lactulose [periplasm]

402. Lactulose transport via proton symport, periplasmatic (LACTLtpp)
   proton [periplasm] + Lactulose [periplasm] <-> proton [cytosol] + Lactulose [cytosol]

403. D-lactate diffusion extracellular to periplasm (LAC_Dtex)
   D-lactate [extracellular space] <-> D-lactate [periplasm]

404. D-Lactate Transport via Proton Symport, periplasmatic (D_LACt2pp)
   proton [periplasm] + D-lactate [periplasm] <-> proton [cytosol] + D-lactate [cytosol]

405. L-lactate diffusion extracellular to periplasm (LAC_Ltex)
   L-lactate [extracellular space] <-> L-lactate [periplasm]

406. L-Lactate Reversible Transport via Proton Symport, periplasmatic (L_LACt2rpp)
   proton [periplasm] + L-lactate [periplasm] <-> proton [cytosol] + L-lactate [cytosol]

407. Lactose diffusion extracellular to periplasm (LCTStex)
   Lactose [extracellular space] <-> Lactose [periplasm]

408. lactose transport via ABC system (import), periplasmatic (LCTSabcpp)
   ATP [cytosol] + Water [cytosol] + Lactose [periplasm] -> ADP [cytosol] + proton [cytosol] + Lactose [cytosol] + hydrogenphosphate [cytosol]

409. L-leucine diffusion extracellular to periplasm (LEU_Ltex)
   L-leucine [extracellular space] <-> L-leucine [periplasm]

410. L-leucine reversible transport via proton symport, periplasmatic (LEUt2rpp)
   proton [periplasm] + L-leucine [periplasm] <-> proton [cytosol] + L-leucine [cytosol]

411. Levan, 1000 fructose units diffusion extracellular to periplasm (LEVAN1000tex)
   Levan, 1000 fructose units [extracellular space] <-> Levan, 1000 fructose units [periplasm]

412. Levanbiose diffusion extracellular to periplasm (LEVANBtex)
   Levanbiose [extracellular space] <-> Levanbiose [periplasm]

413. levanbiose transport, periplasmatic (LEVANB_ABCpp)
   ATP [cytosol] + Water [cytosol] + Levanbiose [periplasm] -> ADP [cytosol] + proton [cytosol] + Levanbiose [cytosol] + hydrogenphosphate [cytosol]

414. Levantriose diffusion extracellular to periplasm (LEVANTTRtex)
   Levantriose [extracellular space] <-> Levantriose [periplasm]

415. Levantetraose diffusion extracellular to periplasm (LEVANTTTRtex)
   Levantetraose [extracellular space] <-> Levantetraose [periplasm]

416. Losartan-E3174/ losartan-M6 diffusion extracellular to periplasm (LST4EXPtex)
   Losartan-E3174/ losartan-M6 [extracellular space] <-> Losartan-E3174/ losartan-M6 [periplasm]

417. Losartan-N1-glucuronide diffusion extracellular to periplasm (LSTN1GLUCtex)
   Losartan-N1-glucuronide [extracellular space] <-> Losartan-N1-glucuronide [periplasm]

418. Losartan-M4 (glucuronide derivative) diffusion extracellular to periplasm (LSTNM4tex)
   Losartan-M4 (glucuronide derivative) [extracellular space] <-> Losartan-M4 (glucuronide derivative) [periplasm]

419. Losartan-N2-glucuronide / Losartan-M7 diffusion extracellular to periplasm (LSTNM7tex)
   Losartan-N2-glucuronide / Losartan-M7 [extracellular space] <-> Losartan-N2-glucuronide / Losartan-M7 [periplasm]

420. Losartan diffusion extracellular to periplasm (LSTNtex)
   Losartan [extracellular space] <-> Losartan [periplasm]

421. L-lysine diffusion extracellular to periplasm (LYS_Ltex)
   L-lysine [extracellular space] <-> L-lysine [periplasm]

422. L-lysine transport out via proton antiport reversible, periplasmatic (LYSt3rpp)
   proton [periplasm] + L-lysine [cytosol] <-> proton [cytosol] + L-lysine [periplasm]

423. maltotriose diffusion extracellular to periplasm (MALTTRtex)
   maltotriose [extracellular space] <-> maltotriose [periplasm]

424. Maltotriose transport via ABC system, periplasmatic (MALTTRabcpp), EC 3.6.3
   ATP [cytosol] + Water [cytosol] + maltotriose [periplasm] -> ADP [cytosol] + proton [cytosol] + maltotriose [cytosol] + hydrogenphosphate [cytosol]

425. Maltose diffusion extracellular to periplasm (MALTtex)
   Maltose [extracellular space] <-> Maltose [periplasm]

426. maltose transport via ABC system, periplasmatic (MALTabcpp), EC 3.6.3.19
   ATP [cytosol] + Water [cytosol] + Maltose [periplasm] -> ADP [cytosol] + proton [cytosol] + Maltose [cytosol] + hydrogenphosphate [cytosol]

427. Alpha-mannan, yeast, has a MW of about 25000 (PMID: 5461381), equals ~ 140 mannose units. ID according to iMM904 diffusion extra... <Preview truncated at 128 characters> (MANNANtex)
   Alpha-mannan, yeast, has a MW of about 25000 (PMID: 5461381), equals ~ 140 mannose units. ID according to iMM904 [extracellular space] <-> Alpha-mannan, yeast, has a MW of about 25000 (PMID: 5461381), equals ~ 140 mannose units. ID according to iMM904 [periplasm]

428. mannotriose (beta-1,4) diffusion extracellular to periplasm (MANTRtex)
   mannotriose (beta-1,4) [extracellular space] <-> mannotriose (beta-1,4) [periplasm]

429. mannotriose transport via ABC transporter, periplasmatic (MANTRabcpp)
   ATP [cytosol] + Water [cytosol] + mannotriose (beta-1,4) [periplasm] -> ADP [cytosol] + proton [cytosol] + mannotriose (beta-1,4) [cytosol] + hydrogenphosphate [cytosol]

430. D-Mannose diffusion extracellular to periplasm (MANtex)
   D-Mannose [extracellular space] <-> D-Mannose [periplasm]

431. mannose transport via ABC transporter, periplasmatic (MANabcpp)
   ATP [cytosol] + Water [cytosol] + D-Mannose [periplasm] -> ADP [cytosol] + proton [cytosol] + D-Mannose [cytosol] + hydrogenphosphate [cytosol]

432. Midazolam-Glucuronide diffusion extracellular to periplasm (MDZGLCtex)
   Midazolam-Glucuronide [extracellular space] <-> Midazolam-Glucuronide [periplasm]

433. Midazolam Glucuronide diffusion extracellular to periplasm (MDZ_GLCtex)
   Midazolam Glucuronide [extracellular space] <-> Midazolam Glucuronide [periplasm]

434. Midazolam diffusion extracellular to periplasm (MDZtex)
   Midazolam [extracellular space] <-> Midazolam [periplasm]

435. Melibiose diffusion extracellular to periplasm (MELIBtex)
   Melibiose [extracellular space] <-> Melibiose [periplasm]

436. melibiose transport via ABC system (import), periplasmatic (MELIBabcpp)
   ATP [cytosol] + Water [cytosol] + Melibiose [periplasm] -> ADP [cytosol] + proton [cytosol] + Melibiose [cytosol] + hydrogenphosphate [cytosol]

437. methanol diffusion extracellular to periplasm (MEOHtex)
   methanol [extracellular space] <-> methanol [periplasm]

438. Methanol Diffusion, periplasmatic (MEOHt2pp)
   methanol [periplasm] <-> methanol [cytosol]

439. L-methionine diffusion extracellular to periplasm (MET_Ltex)
   L-methionine [extracellular space] <-> L-methionine [periplasm]

440. L-methionine transport via ABC system, periplasmatic (METabcpp)
   ATP [cytosol] + Water [cytosol] + L-methionine [periplasm] -> ADP [cytosol] + proton [cytosol] + L-methionine [cytosol] + hydrogenphosphate [cytosol]

441. L-methionine reversible transport via proton symport, periplasmatic (METt2rpp)
   proton [periplasm] + L-methionine [periplasm] <-> proton [cytosol] + L-methionine [cytosol]

442. magnesium diffusion extracellular to periplasm (MG2tex)
   magnesium [extracellular space] <-> magnesium [periplasm]

443. magnesium transport via ABC system, periplasmatic (MG2abcpp)
   ATP [cytosol] + Water [cytosol] + magnesium [periplasm] -> ADP [cytosol] + proton [cytosol] + magnesium [cytosol] + hydrogenphosphate [cytosol]

444. magnesium transport in/out via permease (no H+), periplasmatic (MGt5pp)
   magnesium [cytosol] <-> magnesium [periplasm]

445. Misonidazole Glucuronide diffusion extracellular to periplasm (MISO_GLCtex)
   Misonidazole Glucuronide [extracellular space] <-> Misonidazole Glucuronide [periplasm]

446. Misonidazole diffusion extracellular to periplasm (MISOtex)
   Misonidazole [extracellular space] <-> Misonidazole [periplasm]

447. Menaquinone Secretion/ Uptake (Menaquinone 8), periplasmatic (MK8tpp)
   Menaquinone 8 [cytosol] <-> Menaquinone 8 [periplasm]

448. Menaquinone 8 diffusion extracellular to periplasm (MQN8tex)
   Menaquinone 8 [extracellular space] <-> Menaquinone 8 [periplasm]

449. Mn2+ diffusion extracellular to periplasm (MN2tex)
   Mn2+ [extracellular space] <-> Mn2+ [periplasm]

450. manganese transport in via proton symport, periplasmatic (MNt2pp)
   proton [periplasm] + Mn2+ [periplasm] -> proton [cytosol] + Mn2+ [cytosol]

451. Morphine 3-Glucuronide diffusion extracellular to periplasm (MRPHN_3GLCtex)
   Morphine 3-Glucuronide [extracellular space] <-> Morphine 3-Glucuronide [periplasm]

452. Morphine 6-Glucuronide diffusion extracellular to periplasm (MRPHN_6GLCtex)
   Morphine 6-Glucuronide [extracellular space] <-> Morphine 6-Glucuronide [periplasm]

453. Morphine diffusion extracellular to periplasm (MRPHNtex)
   Morphine [extracellular space] <-> Morphine [periplasm]

454. Metronidazole Beta-D-Glucuronide diffusion extracellular to periplasm (MTZ_GLCtex)
   Metronidazole Beta-D-Glucuronide [extracellular space] <-> Metronidazole Beta-D-Glucuronide [periplasm]

455. Metronidazole diffusion extracellular to periplasm (MTZtex)
   Metronidazole [extracellular space] <-> Metronidazole [periplasm]

456. Sodium diffusion extracellular to periplasm (NA1tex)
   Sodium [extracellular space] <-> Sodium [periplasm]

457. Nicotinic acid transport by proton symport reversible, periplasmatic (NACt2rpp)
   proton [cytosol] + Nicotinate [cytosol] <-> proton [periplasm] + Nicotinate [periplasm]

458. Nicotinate diffusion extracellular to periplasm (NACtex)
   Nicotinate [extracellular space] <-> Nicotinate [periplasm]

459. Sodium Proton Antiporter (H:Na Is 1:1), periplasmatic (NAt3_1pp)
   proton [periplasm] + Sodium [cytosol] <-> proton [cytosol] + Sodium [periplasm]

460. Nitrosochloramphenicol diffusion extracellular to periplasm (NCHLPHNCLtex)
   Nitrosochloramphenicol [extracellular space] <-> Nitrosochloramphenicol [periplasm]

461. Nitrosochloramphenicol transport, reversible, hypothetical reaction, periplasmatic (tNCAPpp)
   Nitrosochloramphenicol [periplasm] <-> Nitrosochloramphenicol [cytosol]

462. Transport of Ammonium ion, periplasmatic (NH4tbpp)
   Ammonium [periplasm] <-> Ammonium [cytosol]

463. Ammonium diffusion extracellular to periplasm (NH4tex)
   Ammonium [extracellular space] <-> Ammonium [periplasm]

464. Nitrite diffusion extracellular to periplasm (NO2tex)
   Nitrite [extracellular space] <-> Nitrite [periplasm]

465. Nisoldipine (M5) Glucuronide diffusion extracellular to periplasm (NSLDP_M5_GLCtex)
   Nisoldipine (M5) Glucuronide [extracellular space] <-> Nisoldipine (M5) Glucuronide [periplasm]

466. Nisoldipine (M5) diffusion extracellular to periplasm (NSLDP_M5tex)
   Nisoldipine (M5) [extracellular space] <-> Nisoldipine (M5) [periplasm]

467. Norverapamil Glucuronide diffusion extracellular to periplasm (NVERP_GLCtex)
   Norverapamil Glucuronide [extracellular space] <-> Norverapamil Glucuronide [periplasm]

468. Norverapamil diffusion extracellular to periplasm (NVERPtex)
   Norverapamil [extracellular space] <-> Norverapamil [periplasm]

469. Nitrazepam, Benzalin, Neozepam diffusion extracellular to periplasm (NZPtex)
   Nitrazepam, Benzalin, Neozepam [extracellular space] <-> Nitrazepam, Benzalin, Neozepam [periplasm]

470. Nitrazepam transport, reversible, hypothetical reaction, periplasmatic (tNZPpp)
   Nitrazepam, Benzalin, Neozepam [periplasm] <-> Nitrazepam, Benzalin, Neozepam [cytosol]

471. N-Hydroxylated Phenacetin Glucuronide diffusion extracellular to periplasm (N_OH_PHTN_GLCtex)
   N-Hydroxylated Phenacetin Glucuronide [extracellular space] <-> N-Hydroxylated Phenacetin Glucuronide [periplasm]

472. N-Hydroxylated Phenacetin diffusion extracellular to periplasm (N_OH_PHTNtex)
   N-Hydroxylated Phenacetin [extracellular space] <-> N-Hydroxylated Phenacetin [periplasm]

473. O2 diffusion extracellular to periplasm (O2tex)
   O2 [extracellular space] <-> O2 [periplasm]

474. O2 Transport (Diffusion), periplasmatic (O2tpp)
   O2 [periplasm] <-> O2 [cytosol]

475. O-Desmethylepigalantamine Glucuronide diffusion extracellular to periplasm (ODSM_EGLTMN_GLCtex)
   O-Desmethylepigalantamine Glucuronide [extracellular space] <-> O-Desmethylepigalantamine Glucuronide [periplasm]

476. O-Desmethylepigalantamine diffusion extracellular to periplasm (ODSM_EGLTMNtex)
   O-Desmethylepigalantamine [extracellular space] <-> O-Desmethylepigalantamine [periplasm]

477. O-Desmethylgalantamine Glucuronide diffusion extracellular to periplasm (ODSM_GLTMN_GLCtex)
   O-Desmethylgalantamine Glucuronide [extracellular space] <-> O-Desmethylgalantamine Glucuronide [periplasm]

478. O-Desmethylgalantamine diffusion extracellular to periplasm (ODSM_GLTMNtex)
   O-Desmethylgalantamine [extracellular space] <-> O-Desmethylgalantamine [periplasm]

479. Etravarine Monohydroxylated Glucuronide (M7) diffusion extracellular to periplasm (OH_ETR_GLCtex)
   Etravarine Monohydroxylated Glucuronide (M7) [extracellular space] <-> Etravarine Monohydroxylated Glucuronide (M7) [periplasm]

480. Etravarine Monohydroxylated (M1, M2, M3) diffusion extracellular to periplasm (OH_ETRtex)
   Etravarine Monohydroxylated (M1, M2, M3) [extracellular space] <-> Etravarine Monohydroxylated (M1, M2, M3) [periplasm]

481. Phenobarbital O-Glucuronide diffusion extracellular to periplasm (OH_PBL_GLCtex)
   Phenobarbital O-Glucuronide [extracellular space] <-> Phenobarbital O-Glucuronide [periplasm]

482. P-Hydroxyphenobarbital diffusion extracellular to periplasm (OH_PBLtex)
   P-Hydroxyphenobarbital [extracellular space] <-> P-Hydroxyphenobarbital [periplasm]

483. phenylacetate diffusion extracellular to periplasm (PACtex)
   phenylacetate [extracellular space] <-> phenylacetate [periplasm]

484. phenylacetate transport in via proton symporter, periplasmatic (PACt2rpp)
   proton [periplasm] + phenylacetate [periplasm] <-> proton [cytosol] + phenylacetate [cytosol]

485. Lead diffusion extracellular to periplasm (PBtex)
   Lead [extracellular space] <-> Lead [periplasm]

486. Lead (Pb+2) ABC transporter, periplasmatic (PBtpp)
   ATP [cytosol] + Water [cytosol] + Lead [cytosol] -> ADP [cytosol] + proton [cytosol] + Lead [periplasm] + hydrogenphosphate [cytosol]

487. p-Cresol diffusion extracellular to periplasm (PCRESOLtex)
   p-Cresol [extracellular space] <-> p-Cresol [periplasm]

488. p-cresol transport via proton symport, periplasmatic (PCRESOLt2rpp)
   proton [periplasm] + p-Cresol [periplasm] <-> proton [cytosol] + p-Cresol [cytosol]

489. pectins diffusion extracellular to periplasm (PECTtex)
   pectins [extracellular space] <-> pectins [periplasm]

490. Protoheme diffusion extracellular to periplasm (PHEMEtex)
   Protoheme [extracellular space] <-> Protoheme [periplasm]

491. Heme transport via ABC system, periplasmatic (HEMEtipp)
   ATP [cytosol] + Water [cytosol] + Protoheme [periplasm] -> ADP [cytosol] + proton [cytosol] + Protoheme [cytosol] + hydrogenphosphate [cytosol]

492. Phenol diffusion extracellular to periplasm (PHENOLtex)
   Phenol [extracellular space] <-> Phenol [periplasm]

493. Phenol reversible transport via proton symport, periplasmatic (PHENOLt2rpp)
   proton [periplasm] + Phenol [periplasm] <-> proton [cytosol] + Phenol [cytosol]

494. L-phenylalanine diffusion extracellular to periplasm (PHE_Ltex)
   L-phenylalanine [extracellular space] <-> L-phenylalanine [periplasm]

495. L-phenylalanine reversible transport via proton symport, periplasmatic (PHEt2rpp)
   proton [periplasm] + L-phenylalanine [periplasm] <-> proton [cytosol] + L-phenylalanine [cytosol]

496. 3-(3-Hydroxyphenyl)Propionate Glucuronide diffusion extracellular to periplasm (PHPPA_GLCtex)
   3-(3-Hydroxyphenyl)Propionate Glucuronide [extracellular space] <-> 3-(3-Hydroxyphenyl)Propionate Glucuronide [periplasm]

497. p-hydroxyphenylpropionic acid diffusion extracellular to periplasm (PHPPAtex)
   p-hydroxyphenylpropionic acid [extracellular space] <-> p-hydroxyphenylpropionic acid [periplasm]

498. Phenacetin Glucuronide diffusion extracellular to periplasm (PHTN_GLCtex)
   Phenacetin Glucuronide [extracellular space] <-> Phenacetin Glucuronide [periplasm]

499. Pimelate diffusion extracellular to periplasm (PIMEtex)
   Pimelate [extracellular space] <-> Pimelate [periplasm]

500. pimelate transport via diffusion, reversible, periplasmatic (PIMEtrpp)
   Pimelate [periplasm] <-> Pimelate [cytosol]

501. phosphate transport via ABC system, periplasmatic (PIabcpp)
   ATP [cytosol] + Water [cytosol] + hydrogenphosphate [periplasm] -> ADP [cytosol] + proton [cytosol] + 2 hydrogenphosphate [cytosol]

502. PIt6b irreversible, periplasmatic (PIt6bipp)
   proton [periplasm] + hydrogenphosphate [periplasm] -> proton [cytosol] + hydrogenphosphate [cytosol]